Pantothenate and CoA biosynthesis in Shigella boydii serotype 18 (strain CDC 3083-94 / BS512)
Subsystem of Path2Models BMID000000140710, a genome-scale metabolic model of Shigella boydii serotype 18 (strain CDC 3083-94 / BS512). It holds 21 reactions and 43 genes.
The model assigns no subsystems; reactions are grouped by the KEGG pathway of their KEGG reaction, so a group may be only a fragment of its pathway. Arrows are two-way because the pipeline did not curate directions.

- H(+) + 2 pyruvate ⇌ CO(2) + 2-acetyllactate in the intracellular. pyruvate:pyruvate acetaldehydetransferase (decarboxylating) (EC 2.2.1.6, 4.1.3.18), encoded by SbBS512_E0072 or SbBS512_E4151 or SbBS512_E4152 or SbBS512_E4248 or SbBS512_E4249 or MetaCyc_GI0O_72_MONOMER or MetaCyc_GI0O_4149_MONOMER or MetaCyc_GI0O_4150_MONOMER or MetaCyc_GI0O_4243_MONOMER or MetaCyc_GI0O_4244_MONOMER or MetaCyc_GI0O_4298_MONOMER. KEGG R00006, R00226.
- H(+) + 2-acetyllactate + NADPH ⇌ NADP(+) + 2,3-dihydroxy-3-methylbutanoate in the intracellular. 2,3-Dihydroxy-3-methylbutanoate:NADP+ oxidoreductase (isomerizing) (EC 1.1.1.86), encoded by SbBS512_E4146 or MetaCyc_GI0O_4144_MONOMER. KEGG R03051, R04439.
- 2,3-dihydroxy-3-methylbutanoate ⇌ H2O + 3-methyl-2-oxobutanoate in the intracellular. 2,3-Dihydroxy-3-methylbutanoate hydro-lyase (EC 4.2.1.9), encoded by SbBS512_E4149 or MetaCyc_GI0O_4147_MONOMER. KEGG R01209, R04441.
- 3-methyl-2-oxobutanoate + L-glutamate ⇌ L-valine zwitterion + 2-oxoglutarate in the intracellular. L-Valine:2-oxoglutarate aminotransferase (EC 2.6.1.42, 2.6.1.6), encoded by SbBS512_E4150 or SbBS512_E2666 or SbBS512_E3950 or MetaCyc_GI0O_4148_MONOMER. KEGG R01214.
- (6R)-5,10-methylenetetrahydrofolate + H2O + 3-methyl-2-oxobutanoate ⇌ (6S)-5,6,7,8-tetrahydrofolate + 2-dehydropantoate in the intracellular. 5,10-Methylenetetrahydrofolate:3-methyl-2-oxobutanoate hydroxymethyltransferase (EC 2.1.2.11), encoded by SbBS512_E0127 or MetaCyc_GI0O_127_MONOMER. KEGG R01226.
- H(+) + NADPH + 2-dehydropantoate ⇌ NADP(+) + (R)-pantoate in the intracellular. (R)-Pantoate:NADP+ 2-oxidoreductase (EC 1.1.1.169), encoded by SbBS512_E0347 or MetaCyc_GI0O_344_MONOMER. KEGG R02472.
- H(+) + diphosphate(3-) + AMP + (R)-pantothenate ⇌ beta-alanine zwitterion + ATP + (R)-pantoate in the intracellular. (R)-Pantoate:beta-alanine ligase (AMP-forming) (EC 6.3.2.1), encoded by SbBS512_E0126 or MetaCyc_GI0O_126_MONOMER. KEGG R02473.
- H(+) + L-aspartate(1-) ⇌ CO(2) + beta-alanine zwitterion in the intracellular. L-aspartate 1-carboxy-lyase (beta-alanine-forming) (EC 4.1.1.11, 4.1.1.15), encoded by SbBS512_E1756 or SbBS512_E0124 or MetaCyc_GI0O_124_MONOMER. KEGG R00489.
- H2O + (R)-pantothenate ⇌ beta-alanine zwitterion + (R)-pantoate in the intracellular. Pantothenate amidohydrolase (EC 3.5.1.22), encoded by SbBS512_E0126. KEGG R02474.
- H(+) + N-[(R)-4-phosphonatopantothenoyl]-L-cysteinate ⇌ CO(2) + D-pantetheine 4'-phosphate in the intracellular. N-[(R)-4'-Phosphopantothenoyl]-L-cysteine carboxy-lyase (EC 4.1.1.36), encoded by SbBS512_E4064 or MetaCyc_GI0O_4064_MONOMER. KEGG R03269.
- H2O + holo-[acyl-carrier protein] ⇌ apo-[acyl-carrier protein] + D-pantetheine 4'-phosphate in the intracellular. [Acyl-carrier-protein] 4'-pantetheine-phosphohydrolase (EC 3.1.4.14), encoded by SbBS512_E0323 or MetaCyc_GI0O_320_MONOMER. KEGG R01623.
- CoA + apo-[acyl-carrier protein] ⇌ adenosine 3',5'-bisphosphate + holo-[acyl-carrier protein] in the intracellular. CoA:apo-[acyl-carrier-protein] pantetheinephosphotransferase (EC 2.7.8.-, 2.7.8.7), encoded by SbBS512_E2928 or SbBS512_E3847 or MetaCyc_GI0O_3847_MONOMER or MetaCyc_GI0O_2928_MONOMER. KEGG R01625.
- H(+) + D-pantetheine 4'-phosphate + ADP ⇌ pantetheine + ATP in the intracellular. ATP:pantothenate 4'-phosphotransferase (EC 2.7.1.33, 2.7.1.34), encoded by SbBS512_E4462. KEGG R02971.
- H(+) + ATP + D-pantetheine 4'-phosphate ⇌ diphosphate(3-) + 3'-dephospho-CoA(2-) in the intracellular. ATP:pantetheine-4'-phosphate adenylyltransferase (EC 2.7.7.3), encoded by SbBS512_E4059 or MetaCyc_GI0O_4059_MONOMER. KEGG R03035.
- H(+) + CoA + ADP ⇌ ATP + 3'-dephospho-CoA(2-) in the intracellular. ATP:dephospho-CoA 3'-phosphotransferase (EC 2.7.1.24), encoded by SbBS512_E0096 or MetaCyc_GI0O_96_MONOMER. KEGG R00130.
- H2O + 3'-dephospho-CoA(2-) ⇌ 2 H(+) + AMP + D-pantetheine 4'-phosphate in the intracellular. Dephospho-CoA nucleotidohydrolase (EC 3.6.1.9), encoded by SbBS512_E4059. KEGG R03036.
- H(+) + diphosphate(3-) + AMP + N-[(R)-4-phosphonatopantothenoyl]-L-cysteinate ⇌ ATP + (R)-4'-phosphopantothenate + L-cysteine zwitterion in the intracellular. (R)-4'-Phosphopantothenate:L-cysteine ligase (EC 6.3.2.5), encoded by SbBS512_E4064. KEGG R04230.
- (R)-4'-phosphopantothenate + L-cysteine zwitterion + CTP(3-) ⇌ H(+) + diphosphate(3-) + CMP + N-[(R)-4-phosphonatopantothenoyl]-L-cysteinate in the intracellular. (R)-4'-Phosphopantothenate:L-cysteine ligase (EC 6.3.2.5), encoded by SbBS512_E4064 or MetaCyc_GI0O_4064_MONOMER. KEGG R04231.
- H(+) + N-[(R)-4-phosphonatopantothenoyl]-L-cysteinate + ADP ⇌ ATP + N-[(R)-pantothenoyl]-L-cysteinate in the intracellular. ATP:pantothenate 4'-phosphotransferase (EC 2.7.1.33), encoded by SbBS512_E4462. KEGG R04391.
- H(+) + (R)-4'-phosphopantothenate + ADP ⇌ ATP + (R)-pantothenate in the intracellular. ATP:pantothenate 4'-phosphotransferase (EC 2.7.1.33), encoded by SbBS512_E4462 or MetaCyc_GI0O_4457_MONOMER. KEGG R03018.
- H(+) + NADH(2-) + uracil ⇌ 5,6-dihydrouracil + NAD(+) in the intracellular. 5,6-Dihydrouracil:NAD+ oxidoreductase (EC 1.3.1.1), encoded by MetaCyc_GI0O_821_MONOMER. KEGG R00977.